Organism: Eutrema salsugineum
Source: PlantRegMap
Method: promoter scan with the factor's binding motif, no further support

Genes with the motif in their promoter (1248):
Thhalv10021788m.g, Thhalv10002477m.g, Thhalv10014851m.g, Thhalv10028589m.g, Thhalv10020435m.g, Thhalv10025109m.g, Thhalv10027414m.g, Thhalv10022165m.g, Thhalv10027092m.g, Thhalv10000418m.g, Thhalv10009902m.g, Thhalv10022281m.g, Thhalv10009606m.g, Thhalv10007712m.g, Thhalv10027569m.g, Thhalv10006200m.g, Thhalv10009214m.g, Thhalv10025677m.g, Thhalv10019139m.g, Thhalv10027430m.g, Thhalv10015413m.g, Thhalv10000123m.g, Thhalv10003343m.g, Thhalv10013684m.g, Thhalv10015591m.g,
Thhalv10014315m.g, Thhalv10008074m.g, Thhalv10008398m.g, Thhalv10005832m.g, Thhalv10029275m.g, Thhalv10025662m.g, Thhalv10023139m.g, Thhalv10007283m.g, Thhalv10021781m.g, Thhalv10016020m.g, Thhalv10012849m.g, Thhalv10019186m.g, Thhalv10028061m.g, Thhalv10029108m.g, Thhalv10003186m.g, Thhalv10004611m.g, Thhalv10019931m.g, Thhalv10002984m.g, Thhalv10000028m.g, Thhalv10029530m.g, Thhalv10002828m.g, Thhalv10014362m.g, Thhalv10022871m.g, Thhalv10003670m.g, Thhalv10026796m.g,
Thhalv10022656m.g, Thhalv10007278m.g, Thhalv10028553m.g, Thhalv10011513m.g, Thhalv10018182m.g, Thhalv10005619m.g, Thhalv10023416m.g, Thhalv10025469m.g, Thhalv10025166m.g, Thhalv10015825m.g, Thhalv10005928m.g, Thhalv10015387m.g, Thhalv10004502m.g, Thhalv10008352m.g, Thhalv10014439m.g, Thhalv10025712m.g, Thhalv10007025m.g, Thhalv10015632m.g, Thhalv10009035m.g, Thhalv10022308m.g, Thhalv10022703m.g, Thhalv10000776m.g, Thhalv10019634m.g, Thhalv10007020m.g, Thhalv10015286m.g,
Thhalv10018501m.g, Thhalv10018050m.g, Thhalv10004564m.g, Thhalv10024755m.g, Thhalv10002172m.g, Thhalv10011479m.g, Thhalv10008386m.g, Thhalv10019861m.g, Thhalv10027829m.g, Thhalv10021457m.g, Thhalv10018193m.g, Thhalv10005436m.g, Thhalv10024056m.g, Thhalv10027879m.g, Thhalv10004854m.g, Thhalv10002852m.g, Thhalv10004971m.g, Thhalv10000374m.g, Thhalv10017943m.g, Thhalv10001638m.g, Thhalv10010810m.g, Thhalv10011376m.g, Thhalv10022181m.g, Thhalv10026305m.g, Thhalv10014888m.g,
Thhalv10022354m.g, Thhalv10005362m.g, Thhalv10003525m.g, Thhalv10007899m.g, Thhalv10001117m.g, Thhalv10017883m.g, Thhalv10015345m.g, Thhalv10028089m.g, Thhalv10022886m.g, Thhalv10006487m.g, Thhalv10009828m.g, Thhalv10017553m.g, Thhalv10004927m.g, Thhalv10023251m.g, Thhalv10029132m.g, Thhalv10017045m.g, Thhalv10005070m.g, Thhalv10009621m.g, Thhalv10022630m.g, Thhalv10018881m.g, Thhalv10026689m.g, Thhalv10005307m.g, Thhalv10026619m.g, Thhalv10025280m.g, Thhalv10027613m.g,
Thhalv10013514m.g, Thhalv10023265m.g, Thhalv10011262m.g, Thhalv10001003m.g, Thhalv10019098m.g, Thhalv10012625m.g, Thhalv10010936m.g, Thhalv10020592m.g, Thhalv10003552m.g, Thhalv10010894m.g, Thhalv10020379m.g, Thhalv10012642m.g, Thhalv10027670m.g, Thhalv10009924m.g, Thhalv10002232m.g, Thhalv10003403m.g, Thhalv10003331m.g, Thhalv10011714m.g, Thhalv10026829m.g, Thhalv10020136m.g, Thhalv10002819m.g, Thhalv10008387m.g, Thhalv10025961m.g, Thhalv10026547m.g, Thhalv10022362m.g,
Thhalv10015849m.g, Thhalv10007840m.g, Thhalv10017442m.g, Thhalv10007848m.g, Thhalv10014520m.g, Thhalv10021598m.g, Thhalv10017414m.g, Thhalv10003357m.g, Thhalv10010899m.g, Thhalv10013695m.g, Thhalv10006778m.g, Thhalv10024803m.g, Thhalv10002020m.g, Thhalv10000786m.g, Thhalv10002173m.g, Thhalv10013681m.g, Thhalv10007530m.g, Thhalv10008381m.g, Thhalv10021769m.g, Thhalv10003028m.g, Thhalv10021838m.g, Thhalv10012434m.g, Thhalv10025479m.g, Thhalv10029282m.g, Thhalv10010558m.g,
Thhalv10009435m.g, Thhalv10005279m.g, Thhalv10003832m.g, Thhalv10012053m.g, Thhalv10005108m.g, Thhalv10004093m.g, Thhalv10019031m.g, Thhalv10024253m.g, Thhalv10013903m.g, Thhalv10017113m.g, Thhalv10009580m.g, Thhalv10015085m.g, Thhalv10012003m.g, Thhalv10011063m.g, Thhalv10001917m.g, Thhalv10020428m.g, Thhalv10026557m.g, Thhalv10006630m.g, Thhalv10028868m.g, Thhalv10024456m.g, Thhalv10008116m.g, Thhalv10011343m.g, Thhalv10004078m.g, Thhalv10017108m.g, Thhalv10012277m.g,
Thhalv10006380m.g, Thhalv10004220m.g, Thhalv10029338m.g, Thhalv10022566m.g, Thhalv10015762m.g, Thhalv10017547m.g, Thhalv10019917m.g, Thhalv10014911m.g, Thhalv10008166m.g, Thhalv10007955m.g, Thhalv10009132m.g, Thhalv10027640m.g, Thhalv10002659m.g, Thhalv10015819m.g, Thhalv10006702m.g, Thhalv10029320m.g, Thhalv10015965m.g, Thhalv10017741m.g, Thhalv10019864m.g, Thhalv10017897m.g, Thhalv10020286m.g, Thhalv10022231m.g, Thhalv10016478m.g, Thhalv10014155m.g, Thhalv10016463m.g,
Thhalv10003517m.g, Thhalv10004835m.g, Thhalv10022455m.g, Thhalv10005293m.g, Thhalv10007964m.g, Thhalv10010820m.g, Thhalv10025580m.g, Thhalv10011075m.g, Thhalv10006665m.g, Thhalv10029472m.g, Thhalv10007298m.g, Thhalv10003587m.g, Thhalv10021039m.g, Thhalv10019473m.g, Thhalv10023949m.g, Thhalv10005035m.g, Thhalv10004336m.g, Thhalv10028523m.g, Thhalv10002256m.g, Thhalv10002690m.g, Thhalv10017837m.g, Thhalv10012958m.g, Thhalv10020849m.g, Thhalv10006793m.g, Thhalv10015529m.g,
Thhalv10016884m.g, Thhalv10029328m.g, Thhalv10022495m.g, Thhalv10022860m.g, Thhalv10028042m.g, Thhalv10027274m.g, Thhalv10002589m.g, Thhalv10010675m.g, Thhalv10012255m.g, Thhalv10015375m.g, Thhalv10010264m.g, Thhalv10024193m.g, Thhalv10015473m.g, Thhalv10024754m.g, Thhalv10000057m.g, Thhalv10023338m.g, Thhalv10007287m.g, Thhalv10024323m.g, Thhalv10022011m.g, Thhalv10011762m.g, Thhalv10021679m.g, Thhalv10014816m.g, Thhalv10002203m.g, Thhalv10007183m.g, Thhalv10006422m.g,
Thhalv10018349m.g, Thhalv10011944m.g, Thhalv10024840m.g, Thhalv10025296m.g, Thhalv10012522m.g, Thhalv10017828m.g, Thhalv10015515m.g, Thhalv10028412m.g, Thhalv10005616m.g, Thhalv10012400m.g, Thhalv10019177m.g, Thhalv10005317m.g, Thhalv10024337m.g, Thhalv10000086m.g, Thhalv10020451m.g, Thhalv10003608m.g, Thhalv10019782m.g, Thhalv10004561m.g, Thhalv10018709m.g, Thhalv10010952m.g, Thhalv10007427m.g, Thhalv10019877m.g, Thhalv10012245m.g, Thhalv10028626m.g, Thhalv10014438m.g,
Thhalv10000074m.g, Thhalv10000844m.g, Thhalv10019430m.g, Thhalv10002537m.g, Thhalv10018942m.g, Thhalv10029433m.g, Thhalv10026999m.g, Thhalv10011267m.g, Thhalv10019302m.g, Thhalv10001809m.g, Thhalv10013576m.g, Thhalv10015189m.g, Thhalv10019117m.g, Thhalv10018454m.g, Thhalv10002826m.g, Thhalv10012239m.g, Thhalv10004002m.g, Thhalv10017916m.g, Thhalv10011478m.g, Thhalv10002333m.g, Thhalv10027323m.g, Thhalv10010627m.g, Thhalv10024184m.g, Thhalv10005252m.g, Thhalv10009456m.g,
Thhalv10005368m.g, Thhalv10013125m.g, Thhalv10028111m.g, Thhalv10009723m.g, Thhalv10012428m.g, Thhalv10029064m.g, Thhalv10012507m.g, Thhalv10003979m.g, Thhalv10005535m.g, Thhalv10024386m.g, Thhalv10020114m.g, Thhalv10009701m.g, Thhalv10001283m.g, Thhalv10002264m.g, Thhalv10010616m.g, Thhalv10001530m.g, Thhalv10006107m.g, Thhalv10010198m.g, Thhalv10000315m.g, Thhalv10013441m.g, Thhalv10001223m.g, Thhalv10006474m.g, Thhalv10009440m.g, Thhalv10011335m.g, Thhalv10024481m.g,
Thhalv10005170m.g, Thhalv10004348m.g, Thhalv10009969m.g, Thhalv10012374m.g, Thhalv10009943m.g, Thhalv10004733m.g, Thhalv10006362m.g, Thhalv10015328m.g, Thhalv10029197m.g, Thhalv10026295m.g, Thhalv10006311m.g, Thhalv10020897m.g, Thhalv10006969m.g, Thhalv10015367m.g, Thhalv10006472m.g, Thhalv10027071m.g, Thhalv10021724m.g, Thhalv10024713m.g, Thhalv10021623m.g, Thhalv10025776m.g, Thhalv10007172m.g, Thhalv10020094m.g, Thhalv10024375m.g, Thhalv10004431m.g, Thhalv10011651m.g,
Thhalv10020595m.g, Thhalv10009515m.g, Thhalv10001643m.g, Thhalv10003360m.g, Thhalv10006994m.g, Thhalv10007063m.g, Thhalv10021064m.g, Thhalv10013262m.g, Thhalv10003065m.g, Thhalv10015518m.g, Thhalv10006634m.g, Thhalv10021386m.g, Thhalv10016518m.g, Thhalv10021960m.g, Thhalv10006479m.g, Thhalv10011192m.g, Thhalv10017976m.g, Thhalv10001669m.g, Thhalv10001228m.g, Thhalv10023299m.g, Thhalv10023282m.g, Thhalv10002839m.g, Thhalv10010385m.g, Thhalv10000482m.g, Thhalv10020929m.g,
Thhalv10023055m.g, Thhalv10017689m.g, Thhalv10012955m.g, Thhalv10000996m.g, Thhalv10025954m.g, Thhalv10018564m.g, Thhalv10022596m.g, Thhalv10024523m.g, Thhalv10005453m.g, Thhalv10010194m.g, Thhalv10008627m.g, Thhalv10004209m.g, Thhalv10024985m.g, Thhalv10014018m.g, Thhalv10010005m.g, Thhalv10006523m.g, Thhalv10029059m.g, Thhalv10014956m.g, Thhalv10022842m.g, Thhalv10002233m.g, Thhalv10010281m.g, Thhalv10001243m.g, Thhalv10000680m.g, Thhalv10029356m.g, Thhalv10005235m.g,
Thhalv10009711m.g, Thhalv10024051m.g, Thhalv10016553m.g, Thhalv10008078m.g, Thhalv10024475m.g, Thhalv10012303m.g, Thhalv10012461m.g, Thhalv10014118m.g, Thhalv10007548m.g, Thhalv10014321m.g, Thhalv10019632m.g, Thhalv10005472m.g, Thhalv10003043m.g, Thhalv10004936m.g, Thhalv10010580m.g, Thhalv10001155m.g, Thhalv10028923m.g, Thhalv10029212m.g, Thhalv10002878m.g, Thhalv10015490m.g, Thhalv10013664m.g, Thhalv10000257m.g, Thhalv10020261m.g, Thhalv10003863m.g, Thhalv10016472m.g,
Thhalv10005298m.g, Thhalv10011028m.g, Thhalv10016112m.g, Thhalv10008990m.g, Thhalv10022314m.g, Thhalv10005920m.g, Thhalv10018602m.g, Thhalv10025415m.g, Thhalv10005569m.g, Thhalv10001551m.g, Thhalv10016479m.g, Thhalv10004256m.g, Thhalv10019272m.g, Thhalv10018116m.g, Thhalv10015185m.g, Thhalv10021534m.g, Thhalv10007516m.g, Thhalv10013482m.g, Thhalv10012055m.g, Thhalv10027326m.g, Thhalv10008752m.g, Thhalv10005348m.g, Thhalv10020134m.g, Thhalv10027339m.g, Thhalv10018216m.g,
Thhalv10026686m.g, Thhalv10021852m.g, Thhalv10023225m.g, Thhalv10002887m.g, Thhalv10028126m.g, Thhalv10025096m.g, Thhalv10021274m.g, Thhalv10009296m.g, Thhalv10001887m.g, Thhalv10007602m.g, Thhalv10011806m.g, Thhalv10008335m.g, Thhalv10006087m.g, Thhalv10021284m.g, Thhalv10000258m.g, Thhalv10010397m.g, Thhalv10025332m.g, Thhalv10002948m.g, Thhalv10022174m.g, Thhalv10025849m.g, Thhalv10027406m.g, Thhalv10003071m.g, Thhalv10001946m.g, Thhalv10002771m.g, Thhalv10000083m.g,
Thhalv10004705m.g, Thhalv10002930m.g, Thhalv10017272m.g, Thhalv10001636m.g, Thhalv10024555m.g, Thhalv10017468m.g, Thhalv10007651m.g, Thhalv10015252m.g, Thhalv10004539m.g, Thhalv10017986m.g, Thhalv10028391m.g, Thhalv10006798m.g, Thhalv10008907m.g, Thhalv10025229m.g, Thhalv10000283m.g, Thhalv10015444m.g, Thhalv10024763m.g, Thhalv10003130m.g, Thhalv10003166m.g, Thhalv10018583m.g, Thhalv10020925m.g, Thhalv10022075m.g, Thhalv10022238m.g, Thhalv10004426m.g, Thhalv10002972m.g,
Thhalv10005330m.g, Thhalv10027934m.g, Thhalv10021908m.g, Thhalv10006501m.g, Thhalv10021555m.g, Thhalv10027538m.g, Thhalv10015013m.g, Thhalv10002892m.g, Thhalv10006507m.g, Thhalv10019520m.g, Thhalv10019301m.g, Thhalv10012270m.g, Thhalv10026745m.g, Thhalv10008245m.g, Thhalv10023590m.g, Thhalv10012597m.g, Thhalv10012771m.g, Thhalv10018649m.g, Thhalv10020316m.g, Thhalv10013420m.g, Thhalv10005136m.g, Thhalv10006323m.g, Thhalv10026169m.g, Thhalv10017019m.g, Thhalv10026059m.g,
Thhalv10019468m.g, Thhalv10003894m.g, Thhalv10007401m.g, Thhalv10017726m.g, Thhalv10000558m.g, Thhalv10018745m.g, Thhalv10021129m.g, Thhalv10016975m.g, Thhalv10028007m.g, Thhalv10018064m.g, Thhalv10026923m.g, Thhalv10021953m.g, Thhalv10007335m.g, Thhalv10018478m.g, Thhalv10002461m.g, Thhalv10005934m.g, Thhalv10020821m.g, Thhalv10006381m.g, Thhalv10000893m.g, Thhalv10018033m.g, Thhalv10007728m.g, Thhalv10003391m.g, Thhalv10018171m.g, Thhalv10017774m.g, Thhalv10014805m.g,
Thhalv10003682m.g, Thhalv10028328m.g, Thhalv10024122m.g, Thhalv10026012m.g, Thhalv10022223m.g, Thhalv10003900m.g, Thhalv10019566m.g, Thhalv10025459m.g, Thhalv10020905m.g, Thhalv10026093m.g, Thhalv10021449m.g, Thhalv10008684m.g, Thhalv10005240m.g, Thhalv10000330m.g, Thhalv10003756m.g, Thhalv10002060m.g, Thhalv10015240m.g, Thhalv10008356m.g, Thhalv10022117m.g, Thhalv10016827m.g, Thhalv10013383m.g, Thhalv10016782m.g, Thhalv10000421m.g, Thhalv10029259m.g, Thhalv10018418m.g,
Thhalv10013823m.g, Thhalv10017598m.g, Thhalv10009810m.g, Thhalv10001961m.g, Thhalv10022306m.g, Thhalv10009529m.g, Thhalv10013047m.g, Thhalv10002612m.g, Thhalv10028992m.g, Thhalv10024589m.g, Thhalv10009907m.g, Thhalv10017370m.g, Thhalv10024450m.g, Thhalv10020955m.g, Thhalv10003204m.g, Thhalv10005766m.g, Thhalv10008312m.g, Thhalv10026577m.g, Thhalv10019866m.g, Thhalv10001453m.g, Thhalv10017945m.g, Thhalv10010890m.g, Thhalv10000988m.g, Thhalv10017664m.g, Thhalv10026072m.g,
Thhalv10006906m.g, Thhalv10017950m.g, Thhalv10005801m.g, Thhalv10023021m.g, Thhalv10003309m.g, Thhalv10010679m.g, Thhalv10025944m.g, Thhalv10002379m.g, Thhalv10021949m.g, Thhalv10009441m.g, Thhalv10014201m.g, Thhalv10019120m.g, Thhalv10024715m.g, Thhalv10010268m.g, Thhalv10022151m.g, Thhalv10016059m.g, Thhalv10025678m.g, Thhalv10003732m.g, Thhalv10020273m.g, Thhalv10009851m.g, Thhalv10018010m.g, Thhalv10011453m.g, Thhalv10017206m.g, Thhalv10027606m.g, Thhalv10001598m.g,
Thhalv10014899m.g, Thhalv10003853m.g, Thhalv10028711m.g, Thhalv10007186m.g, Thhalv10026793m.g, Thhalv10008988m.g, Thhalv10026257m.g, Thhalv10023819m.g, Thhalv10023076m.g, Thhalv10016967m.g, Thhalv10011937m.g, Thhalv10014766m.g, Thhalv10007969m.g, Thhalv10015533m.g, Thhalv10005071m.g, Thhalv10022625m.g, Thhalv10027405m.g, Thhalv10008721m.g, Thhalv10018850m.g, Thhalv10010221m.g, Thhalv10025473m.g, Thhalv10015674m.g, Thhalv10013162m.g, Thhalv10005635m.g, Thhalv10027267m.g,
Thhalv10012229m.g, Thhalv10026230m.g, Thhalv10015290m.g, Thhalv10020287m.g, Thhalv10029111m.g, Thhalv10011252m.g, Thhalv10024252m.g, Thhalv10002009m.g, Thhalv10021377m.g, Thhalv10013226m.g, Thhalv10011281m.g, Thhalv10012338m.g, Thhalv10012185m.g, Thhalv10010099m.g, Thhalv10008546m.g, Thhalv10023558m.g, Thhalv10009897m.g, Thhalv10010734m.g, Thhalv10000678m.g, Thhalv10012438m.g, Thhalv10002293m.g, Thhalv10006599m.g, Thhalv10022914m.g, Thhalv10017424m.g, Thhalv10023261m.g,
Thhalv10026665m.g, Thhalv10004791m.g, Thhalv10017205m.g, Thhalv10023619m.g, Thhalv10007409m.g, Thhalv10012395m.g, Thhalv10004667m.g, Thhalv10013284m.g, Thhalv10008860m.g, Thhalv10005246m.g, Thhalv10000222m.g, Thhalv10023122m.g, Thhalv10007356m.g, Thhalv10015186m.g, Thhalv10007208m.g, Thhalv10001160m.g, Thhalv10022817m.g, Thhalv10004341m.g, Thhalv10021970m.g, Thhalv10003431m.g, Thhalv10013240m.g, Thhalv10025348m.g, Thhalv10012254m.g, Thhalv10013620m.g, Thhalv10017677m.g,
Thhalv10009816m.g, Thhalv10022319m.g, Thhalv10029223m.g, Thhalv10002197m.g, Thhalv10006991m.g, Thhalv10027793m.g, Thhalv10019718m.g, Thhalv10006176m.g, Thhalv10005960m.g, Thhalv10016239m.g, Thhalv10013413m.g, Thhalv10006889m.g, Thhalv10025996m.g, Thhalv10006559m.g, Thhalv10012547m.g, Thhalv10008219m.g, Thhalv10019684m.g, Thhalv10019342m.g, Thhalv10013731m.g, Thhalv10028316m.g, Thhalv10025871m.g, Thhalv10009992m.g, Thhalv10027401m.g, Thhalv10011303m.g, Thhalv10015814m.g,
Thhalv10015882m.g, Thhalv10010059m.g, Thhalv10029211m.g, Thhalv10024416m.g, Thhalv10015005m.g, Thhalv10012619m.g, Thhalv10025254m.g, Thhalv10026728m.g, Thhalv10027753m.g, Thhalv10022717m.g, Thhalv10004874m.g, Thhalv10015608m.g, Thhalv10027568m.g, Thhalv10011124m.g, Thhalv10006088m.g, Thhalv10008936m.g, Thhalv10019495m.g, Thhalv10002285m.g, Thhalv10011083m.g, Thhalv10024261m.g, Thhalv10005693m.g, Thhalv10001302m.g, Thhalv10017645m.g, Thhalv10019627m.g, Thhalv10026162m.g,
Thhalv10027383m.g, Thhalv10029396m.g, Thhalv10021018m.g, Thhalv10012634m.g, Thhalv10022396m.g, Thhalv10024062m.g, Thhalv10010003m.g, Thhalv10012651m.g, Thhalv10027527m.g, Thhalv10007568m.g, Thhalv10023586m.g, Thhalv10001848m.g, Thhalv10008466m.g, Thhalv10009025m.g, Thhalv10021904m.g, Thhalv10002995m.g, Thhalv10022421m.g, Thhalv10003072m.g, Thhalv10021309m.g, Thhalv10000369m.g, Thhalv10014627m.g, Thhalv10027050m.g, Thhalv10016260m.g, Thhalv10007648m.g, Thhalv10027115m.g,
Thhalv10006998m.g, Thhalv10029102m.g, Thhalv10027832m.g, Thhalv10015797m.g, Thhalv10020205m.g, Thhalv10012165m.g, Thhalv10002193m.g, Thhalv10012368m.g, Thhalv10011432m.g, Thhalv10022822m.g, Thhalv10021500m.g, Thhalv10014276m.g, Thhalv10002332m.g, Thhalv10007550m.g, Thhalv10009815m.g, Thhalv10022083m.g, Thhalv10011366m.g, Thhalv10017896m.g, Thhalv10019798m.g, Thhalv10002236m.g, Thhalv10004447m.g, Thhalv10015722m.g, Thhalv10002599m.g, Thhalv10008470m.g, Thhalv10024336m.g,
Thhalv10028377m.g, Thhalv10017523m.g, Thhalv10001970m.g, Thhalv10000176m.g, Thhalv10016159m.g, Thhalv10015503m.g, Thhalv10002018m.g, Thhalv10008838m.g, Thhalv10003667m.g, Thhalv10000795m.g, Thhalv10021272m.g, Thhalv10028133m.g, Thhalv10027097m.g, Thhalv10000688m.g, Thhalv10008580m.g, Thhalv10029473m.g, Thhalv10024102m.g, Thhalv10026211m.g, Thhalv10025525m.g, Thhalv10008700m.g, Thhalv10006309m.g, Thhalv10000685m.g, Thhalv10015336m.g, Thhalv10020923m.g, Thhalv10000670m.g,
Thhalv10006315m.g, Thhalv10003952m.g, Thhalv10013803m.g, Thhalv10002677m.g, Thhalv10025994m.g, Thhalv10005075m.g, Thhalv10022812m.g, Thhalv10007138m.g, Thhalv10009408m.g, Thhalv10019994m.g, Thhalv10029232m.g, Thhalv10026050m.g, Thhalv10021913m.g, Thhalv10018059m.g, Thhalv10005697m.g, Thhalv10014784m.g, Thhalv10005112m.g, Thhalv10025146m.g, Thhalv10024898m.g, Thhalv10000790m.g, Thhalv10001875m.g, Thhalv10022978m.g, Thhalv10013035m.g, Thhalv10001842m.g, Thhalv10026675m.g,
Thhalv10000673m.g, Thhalv10014036m.g, Thhalv10020852m.g, Thhalv10015792m.g, Thhalv10009576m.g, Thhalv10022726m.g, Thhalv10022163m.g, Thhalv10011966m.g, Thhalv10027555m.g, Thhalv10019462m.g, Thhalv10022137m.g, Thhalv10012009m.g, Thhalv10020419m.g, Thhalv10024174m.g, Thhalv10025592m.g, Thhalv10021610m.g, Thhalv10022536m.g, Thhalv10002896m.g, Thhalv10028904m.g, Thhalv10000793m.g, Thhalv10001286m.g, Thhalv10005685m.g, Thhalv10026612m.g, Thhalv10028920m.g, Thhalv10003612m.g,
Thhalv10023199m.g, Thhalv10021855m.g, Thhalv10027579m.g, Thhalv10007924m.g, Thhalv10027076m.g, Thhalv10002491m.g, Thhalv10009403m.g, Thhalv10002432m.g, Thhalv10012834m.g, Thhalv10021841m.g, Thhalv10028219m.g, Thhalv10001634m.g, Thhalv10002792m.g, Thhalv10028289m.g, Thhalv10012218m.g, Thhalv10026192m.g, Thhalv10011364m.g, Thhalv10019327m.g, Thhalv10000836m.g, Thhalv10010492m.g, Thhalv10023149m.g, Thhalv10006633m.g, Thhalv10000748m.g, Thhalv10021327m.g, Thhalv10000202m.g,
Thhalv10027398m.g, Thhalv10009594m.g, Thhalv10005026m.g, Thhalv10029063m.g, Thhalv10026232m.g, Thhalv10007293m.g, Thhalv10000237m.g, Thhalv10002766m.g, Thhalv10011495m.g, Thhalv10014584m.g, Thhalv10006492m.g, Thhalv10025210m.g, Thhalv10012709m.g, Thhalv10028393m.g, Thhalv10011138m.g, Thhalv10011711m.g, Thhalv10014289m.g, Thhalv10012358m.g, Thhalv10014041m.g, Thhalv10026858m.g, Thhalv10010589m.g, Thhalv10019268m.g, Thhalv10006291m.g, Thhalv10017534m.g, Thhalv10011682m.g,
Thhalv10011597m.g, Thhalv10014379m.g, Thhalv10025393m.g, Thhalv10008997m.g, Thhalv10014835m.g, Thhalv10026431m.g, Thhalv10001790m.g, Thhalv10000090m.g, Thhalv10020687m.g, Thhalv10007501m.g, Thhalv10027188m.g, Thhalv10019334m.g, Thhalv10015594m.g, Thhalv10001207m.g, Thhalv10020166m.g, Thhalv10001110m.g, Thhalv10019322m.g, Thhalv10025090m.g, Thhalv10008129m.g, Thhalv10029057m.g, Thhalv10011787m.g, Thhalv10011251m.g, Thhalv10023507m.g, Thhalv10001954m.g, Thhalv10022618m.g,
Thhalv10010315m.g, Thhalv10028541m.g, Thhalv10006480m.g, Thhalv10018285m.g, Thhalv10017929m.g, Thhalv10028714m.g, Thhalv10027409m.g, Thhalv10000430m.g, Thhalv10021565m.g, Thhalv10021484m.g, Thhalv10021056m.g, Thhalv10000920m.g, Thhalv10016366m.g, Thhalv10026006m.g, Thhalv10014095m.g, Thhalv10001098m.g, Thhalv10015443m.g, Thhalv10001044m.g, Thhalv10009912m.g, Thhalv10006650m.g, Thhalv10022661m.g, Thhalv10015243m.g, Thhalv10027261m.g, Thhalv10012394m.g, Thhalv10021122m.g,
Thhalv10007194m.g, Thhalv10002275m.g, Thhalv10014552m.g, Thhalv10020200m.g, Thhalv10022716m.g, Thhalv10012140m.g, Thhalv10022878m.g, Thhalv10013761m.g, Thhalv10013351m.g, Thhalv10026952m.g, Thhalv10014149m.g, Thhalv10028747m.g, Thhalv10022642m.g, Thhalv10000548m.g, Thhalv10004788m.g, Thhalv10017661m.g, Thhalv10016992m.g, Thhalv10026511m.g, Thhalv10007217m.g, Thhalv10003913m.g, Thhalv10021978m.g, Thhalv10025774m.g, Thhalv10022302m.g, Thhalv10004591m.g, Thhalv10015360m.g,
Thhalv10026920m.g, Thhalv10002902m.g, Thhalv10022523m.g, Thhalv10028014m.g, Thhalv10022766m.g, Thhalv10023529m.g, Thhalv10020167m.g, Thhalv10015396m.g, Thhalv10024880m.g, Thhalv10024229m.g, Thhalv10018366m.g, Thhalv10014455m.g, Thhalv10027436m.g, Thhalv10019052m.g, Thhalv10006924m.g, Thhalv10014245m.g, Thhalv10010924m.g, Thhalv10020963m.g, Thhalv10016735m.g, Thhalv10029035m.g, Thhalv10019447m.g, Thhalv10018178m.g, Thhalv10001792m.g, Thhalv10006588m.g, Thhalv10027061m.g,
Thhalv10022443m.g, Thhalv10022428m.g, Thhalv10008208m.g, Thhalv10025136m.g, Thhalv10021911m.g, Thhalv10027007m.g, Thhalv10008406m.g, Thhalv10021595m.g, Thhalv10029326m.g, Thhalv10023249m.g, Thhalv10005810m.g, Thhalv10027248m.g, Thhalv10014987m.g, Thhalv10020409m.g, Thhalv10000186m.g, Thhalv10012237m.g, Thhalv10013019m.g, Thhalv10018456m.g, Thhalv10005562m.g, Thhalv10024868m.g, Thhalv10006802m.g, Thhalv10000728m.g, Thhalv10011302m.g, Thhalv10027031m.g, Thhalv10008304m.g,
Thhalv10019703m.g, Thhalv10023250m.g, Thhalv10013871m.g, Thhalv10017887m.g, Thhalv10027211m.g, Thhalv10017725m.g, Thhalv10016471m.g, Thhalv10001825m.g, Thhalv10021479m.g, Thhalv10013357m.g, Thhalv10019757m.g, Thhalv10023141m.g, Thhalv10002931m.g, Thhalv10003653m.g, Thhalv10016065m.g, Thhalv10000557m.g, Thhalv10024980m.g, Thhalv10003368m.g, Thhalv10000053m.g, Thhalv10013161m.g, Thhalv10016481m.g, Thhalv10023654m.g, Thhalv10019628m.g, Thhalv10022824m.g, Thhalv10024966m.g,
Thhalv10023538m.g, Thhalv10017377m.g, Thhalv10008051m.g, Thhalv10016052m.g, Thhalv10026874m.g, Thhalv10022982m.g, Thhalv10012262m.g, Thhalv10026503m.g, Thhalv10012378m.g, Thhalv10019831m.g, Thhalv10028085m.g, Thhalv10009246m.g, Thhalv10010102m.g, Thhalv10018047m.g, Thhalv10016331m.g, Thhalv10000828m.g, Thhalv10026668m.g, Thhalv10002749m.g, Thhalv10000075m.g, Thhalv10000139m.g, Thhalv10025350m.g, Thhalv10000686m.g, Thhalv10006695m.g, Thhalv10011064m.g, Thhalv10006694m.g,
Thhalv10016160m.g, Thhalv10022304m.g, Thhalv10025736m.g, Thhalv10006636m.g, Thhalv10027192m.g, Thhalv10003797m.g, Thhalv10008828m.g, Thhalv10027905m.g, Thhalv10018075m.g, Thhalv10026651m.g, Thhalv10026167m.g, Thhalv10019233m.g, Thhalv10012048m.g, Thhalv10001108m.g, Thhalv10027456m.g, Thhalv10023995m.g, Thhalv10029488m.g, Thhalv10000280m.g, Thhalv10029107m.g, Thhalv10020526m.g, Thhalv10021245m.g, Thhalv10023699m.g, Thhalv10012447m.g, Thhalv10015638m.g, Thhalv10026407m.g,
Thhalv10005979m.g, Thhalv10018192m.g, Thhalv10015654m.g, Thhalv10023760m.g, Thhalv10020972m.g, Thhalv10022744m.g, Thhalv10014794m.g, Thhalv10005582m.g, Thhalv10024069m.g, Thhalv10018403m.g, Thhalv10018093m.g, Thhalv10015089m.g, Thhalv10014430m.g, Thhalv10011634m.g, Thhalv10026175m.g, Thhalv10016119m.g, Thhalv10011812m.g, Thhalv10020240m.g, Thhalv10023497m.g, Thhalv10013396m.g, Thhalv10026760m.g, Thhalv10023628m.g, Thhalv10027375m.g, Thhalv10014038m.g, Thhalv10029515m.g,
Thhalv10028347m.g, Thhalv10024325m.g, Thhalv10014216m.g, Thhalv10005174m.g, Thhalv10023229m.g, Thhalv10019504m.g, Thhalv10018568m.g, Thhalv10029225m.g, Thhalv10014778m.g, Thhalv10003389m.g, Thhalv10026834m.g, Thhalv10009320m.g, Thhalv10015497m.g, Thhalv10015695m.g, Thhalv10010326m.g, Thhalv10016094m.g, Thhalv10024769m.g, Thhalv10011800m.g, Thhalv10011754m.g, Thhalv10006729m.g, Thhalv10006733m.g, Thhalv10026900m.g, Thhalv10015323m.g, Thhalv10028565m.g, Thhalv10012621m.g,
Thhalv10014093m.g, Thhalv10009769m.g, Thhalv10002092m.g, Thhalv10022297m.g, Thhalv10009927m.g, Thhalv10024758m.g, Thhalv10026609m.g, Thhalv10000568m.g, Thhalv10003983m.g, Thhalv10022103m.g, Thhalv10004753m.g, Thhalv10009273m.g, Thhalv10000009m.g, Thhalv10002155m.g, Thhalv10011291m.g, Thhalv10020725m.g, Thhalv10015599m.g, Thhalv10020676m.g, Thhalv10015877m.g, Thhalv10019685m.g, Thhalv10012298m.g, Thhalv10018617m.g, Thhalv10029375m.g, Thhalv10021673m.g, Thhalv10006826m.g,
Thhalv10019809m.g, Thhalv10022606m.g, Thhalv10008520m.g, Thhalv10009172m.g, Thhalv10016144m.g, Thhalv10018118m.g, Thhalv10019150m.g, Thhalv10025513m.g, Thhalv10027583m.g, Thhalv10005677m.g, Thhalv10008184m.g, Thhalv10007907m.g, Thhalv10020736m.g, Thhalv10018259m.g, Thhalv10022813m.g, Thhalv10011975m.g, Thhalv10013609m.g, Thhalv10026632m.g, Thhalv10000816m.g, Thhalv10006319m.g, Thhalv10013686m.g, Thhalv10009232m.g, Thhalv10023629m.g

Regulon: Thhalv10027536m.g targets
